One subsystem of AGORA2 Staphylococcus hominis VCU122, a genome-scale metabolic model of Staphylococcus hominis VCU122, version 2.01: 3 reactions and 5 genes.

reaction | equation | compartment | EC | gene rule | PMID
Acetyl-CoA:cortisol O-acetyltransferase | Acetyl-CoA + cortisol <=> CoA + Hydrocortisone acetate | cytosol | - | WP_002449035.1 | -
3alpha,7alpha,24-trihydroxy-5beta-cholestanoyl-CoA oxidoreductase (NAD) | 25(S)-trihydroxycoprostanoyl-CoA + NAD+ <=> 3a,7a-Dihydroxy-5b-24-oxocholestanoyl-CoA + H+ + NADH | cytosol | - | WP_002448563.1 or SEVCU122_RS10360 | -
20Alpha-Hydroxycholesterol, Hydrogen-Donor:Oxygen Oxidoreductase (17-Alpha-Hydroxylating) | 20-hydroxycholesterol + H+ + NADPH + O2 => 17Alpha,20Alpha-Dihydroxycholesterol + H2O + NADP+ | cytosol | 1.14.99.9 | WP_002440486.1 or WP_002487968.1 | -

Genes: WP_002449035.1, WP_002448563.1, SEVCU122_RS10360, WP_002440486.1, WP_002487968.1

Subsystem: Steroid metabolism